# Folate transport and metabolism - Neptunomonas japonica
KEGG pathway njp04981
Organism: Neptunomonas japonica (Prokaryotes > Bacteria > other Gammaproteobacteria > Neptunomonas)
The steps and any description are KEGG's general ones. This genome's genes are matched to them by orthology.
Only part of this genome's gene assignments is listed here.
Class: Organismal Systems > Digestive system

Genes:
- folA (NEJAP_3433): dihydrofolate reductase [K00287; EC 1.5.1.3]
- metH (NEJAP_1870): 5-methyltetrahydrofolate--homocysteine methyltransferase [K00548; EC 2.1.1.13]
- thyA (NEJAP_3435): thymidylate synthase [K00560; EC 2.1.1.45]
- NEJAP_0386: glycine hydroxymethyltransferase [K00600; EC 2.1.2.1]
- NEJAP_0601: glycine hydroxymethyltransferase [K00600; EC 2.1.2.1]
- NEJAP_2660: glycine hydroxymethyltransferase [K00600; EC 2.1.2.1]
- NEJAP_3455: 5-formyltetrahydrofolate cyclo-ligase [K01934; EC 6.3.3.2]
